A KEGG organism pathway
Organism: Pseudomonas sp. StFLB209 (Prokaryotes > Bacteria > other Gammaproteobacteria > Pseudomonas)
Genes are placed on KEGG's reference pathway by orthology. The organism may not use every step.

## Reactions
  5-Carboxy-2-pentenoyl-CoA => (3S)-3-Hydroxyadipyl-CoA. 5-Carboxy-2-pentenoyl-CoA + H2O <=> (3S)-3-Hydroxyadipyl-CoA (R06942, EC 4.2.1.17). Catalysed by enoyl-CoA hydratase: PSCI_3561, PSCI_4286; 3-hydroxyacyl-CoA dehydrogenase / enoyl-CoA hydratase / 3-hydroxybutyryl-CoA epimerase / enoyl-CoA isomerase: fadB (PSCI_5482).
  (3S)-3-Hydroxyadipyl-CoA => 3-Oxoadipyl-CoA. (3S)-3-Hydroxyadipyl-CoA + NAD+ <=> 3-Oxoadipyl-CoA + NADH + H+ (R06941, EC 1.1.1.35). Catalysed by 3-hydroxyacyl-CoA dehydrogenase / enoyl-CoA hydratase / 3-hydroxybutyryl-CoA epimerase / enoyl-CoA isomerase: fadB.

The pathway described above: Caprolactam degradation - Pseudomonas sp. StFLB209
KEGG pathway pses00930
Class: Metabolism > Xenobiotics biodegradation and metabolism
